Organism: Enteractinococcus coprophilus. Proteins placed by automatic annotation (unreviewed entries).

Sub-pathway: 5-phospho-alpha-D-ribose 1-diphosphate from D-ribose 5-phosphate (route I)
Step 1 of 1: ribose-phosphate diphosphokinase (EC 2.7.6.1). Genes: prs (FB556_1721, A0A543AF99)
  D-ribose 5-phosphate + ATP = 5-phospho-alpha-D-ribose 1-diphosphate + AMP + H(+) [RHEA:15609]

Pathway: 5-phospho-alpha-D-ribose 1-diphosphate biosynthesis (metabolic intermediate biosynthesis) in Enteractinococcus coprophilus.
